L-proline degradation into L-glutamate in Acinetobacter gandensis

Class: Amino-acid degradation. Proteins placed by automatic annotation (unreviewed entries).

Sub-pathway: L-glutamate from L-proline
Step 2 of 2: L-glutamate gamma-semialdehyde dehydrogenase (EC 1.2.1.88); proline dehydrogenase (EC 1.5.5.2). Genes: putA (A9J31_12990, A0A1A7RG18)
  L-glutamate 5-semialdehyde + NAD(+) + H2O = L-glutamate + NADH + 2 H(+) [RHEA:30235]
  L-proline + a quinone = (S)-1-pyrroline-5-carboxylate + a quinol + H(+) [RHEA:23784]
